DTTP biosynthesis in Ophiocordyceps polyrhachis-furcata BCC 54312

Class: Pyrimidine metabolism. Proteins placed by automatic annotation (unreviewed entries).

Member: thymidylate synthase (EC 2.1.1.45). Genes: L249_4643 (A0A367L2M5)
  dUMP + (6R)-5,10-methylene-5,6,7,8-tetrahydrofolate = 7,8-dihydrofolate + dTMP [RHEA:12104]
